Atrazine degradation in Glarea lozoyensis ATCC 20868

Class: Xenobiotic degradation. Proteins placed by automatic annotation (unreviewed entries).

Sub-pathway: biuret from cyanurate
Step 1 of 1: cyanuric acid amidohydrolase (EC 3.5.2.15). Genes: GLAREA_10600 (S3DB01)
  cyanurate + H2O = 1-carboxybiuret + H(+) [RHEA:70363]
